AGORA2 Cryocola sp 340MFSha3 1: ROS detoxification
Organism: Cryocola sp 340MFSha3 1
3 reactions and 7 genes.

reaction | equation | compartment | EC | gene rule | PMID
SPODM: Superoxide Dismutase | 2 proton + 2 superoxide -> Hydrogen peroxide + O2 | cytosol | 1.15.1.1 | H284_RS0119535 | -
THIORDXi: hydrogen peroxide reductase (thioredoxin) | Hydrogen peroxide + Reduced thioredoxin -> 2 Water + Oxidized thioredoxin | cytosol | 1.11.1.7 | H284_RS0114645 or H284_RS0104530 or H284_RS0110450 or H284_RS0119425 or H284_RS0101795 | -
r0010: Hydrogen-Peroxide:Hydrogen-Peroxide Oxidoreductase Ec:1.11.1.6 | 2 Hydrogen peroxide -> 2 Water + O2 | cytosol | 1.11.1.6 | H284_RS0107275 | -

Genes: H284_RS0119535, H284_RS0114645, H284_RS0104530, H284_RS0110450, H284_RS0119425, H284_RS0101795, H284_RS0107275